A KEGG organism pathway
Organism: Chryseolinea soli (Prokaryotes > Bacteria > Bacteroidota > Chryseolinea)
Genes are placed on KEGG's reference pathway by orthology. The organism may not use every step.

[Interactions and regulation (reference wiring, genes placed by orthology)]
  D4L85_08690 [nagZ] indirectly inhibits D4L85_28175 [blaI]/D4L85_24910 [blaI]/D4L85_12535 [blaI].
  D4L85_28175 [blaI]/D4L85_24910 [blaI]/D4L85_12535 [blaI] represses expression of bla/D4L85_17905 [penP]/D4L85_16740 [penP].
  D4L85_08975 [acrR] represses expression of D4L85_13425 [acrA] group (D4L85_13425 [acrA], D4L85_05450 [acrA], D4L85_23620 [acrA], D4L85_29020 [acrA], D4L85_09570 [acrA], D4L85_00535 [acrA], D4L85_15855 [acrA], D4L85_00475 [acrA], D4L85_19785 [acrA], D4L85_22200 [acrA]), D4L85_23625 [acrB]/D4L85_29005 [acrB]/D4L85_09575 [acrB] and D4L85_00525 [oprM]/D4L85_05440 [oprM]/D4L85_13435 [oprM].
  D4L85_04020 [ampC] inhibits beta-Lactam antibiotics.
  beta-Lactam antibiotics inhibits D4L85_27540 [mrcA] group (D4L85_27540 [mrcA], D4L85_04135 [mrcA], D4L85_10890 [mrcA], D4L85_29330 [mrcA]), D4L85_09820 [mrdA], D4L85_01120 [ftsI] and the complex of D4L85_23625 [acrB]/D4L85_29005 [acrB]/D4L85_09575 [acrB] + D4L85_13425 [acrA] group + D4L85_28140 [tolC] group (D4L85_28140 [tolC], D4L85_33455 [tolC], D4L85_29015 [tolC], D4L85_15845 [tolC], D4L85_00465 [tolC], D4L85_09580 [tolC], D4L85_33670 [tolC], D4L85_00970 [tolC], D4L85_19615 [tolC], D4L85_19790 [tolC], D4L85_21560 [tolC], D4L85_23630 [tolC], D4L85_22190 [tolC], D4L85_00525 [oprM], D4L85_05440 [oprM], D4L85_13435 [oprM]).
  beta-Lactam antibiotics activates D4L85_12530 [blaR1]/D4L85_28180 [blaR1].
  D4L85_12530 [blaR1]/D4L85_28180 [blaR1] inhibits D4L85_28175 [blaI]/D4L85_24910 [blaI]/D4L85_12535 [blaI].
  bla/D4L85_17905 [penP]/D4L85_16740 [penP] inhibits beta-Lactam antibiotics.
  bla inhibits beta-Lactam antibiotics.

[Genes]
  D4L85_08690: glycoside hydrolase family 3 protein [K01207; EC 3.2.1.52]
  D4L85_04020: class A beta-lactamase-related serine hydrolase [K01467; EC 3.5.2.6]
  D4L85_12530: M56 family metallopeptidase [K02172]
  D4L85_28180: TonB family protein [K02172]
  D4L85_28175: BlaI/MecI/CopY family transcriptional regulator [K02171]
  D4L85_24910: BlaI/MecI/CopY family transcriptional regulator [K02171]
  D4L85_12535: BlaI/MecI/CopY family transcriptional regulator [K02171]
  D4L85_17905: serine hydrolase [K17836; EC 3.5.2.6]
  D4L85_16740: serine hydrolase [K17836; EC 3.5.2.6]
  bla (D4L85_15335): class A beta-lactamase, subclass A2 [K17836; EC 3.5.2.6]
  D4L85_08975: TetR/AcrR family transcriptional regulator [K18136]
  D4L85_13425: efflux RND transporter periplasmic adaptor subunit [K03585]
  D4L85_05450: efflux RND transporter periplasmic adaptor subunit [K03585]
  D4L85_23620: efflux RND transporter periplasmic adaptor subunit [K03585]
  D4L85_29020: efflux RND transporter periplasmic adaptor subunit [K03585]
  D4L85_09570: efflux RND transporter periplasmic adaptor subunit [K03585]
  D4L85_00535: efflux RND transporter periplasmic adaptor subunit [K03585]
  D4L85_15855: efflux RND transporter periplasmic adaptor subunit [K03585]
  D4L85_00475: efflux RND transporter periplasmic adaptor subunit [K03585]
  D4L85_19785: efflux RND transporter periplasmic adaptor subunit [K03585]
  D4L85_22200: efflux RND transporter periplasmic adaptor subunit [K03585]
  D4L85_23625: efflux RND transporter permease subunit [K18138]
  D4L85_29005: efflux RND transporter permease subunit [K18138]
  D4L85_09575: efflux RND transporter permease subunit [K18138]
  D4L85_00525: efflux transporter outer membrane subunit [K18139]
  D4L85_05440: efflux transporter outer membrane subunit [K18139]
  D4L85_13435: efflux transporter outer membrane subunit [K18139]
  D4L85_28140: TolC family protein [K12340]
  D4L85_33455: TolC family protein [K12340]
  D4L85_29015: TolC family protein [K12340]
  D4L85_15845: TolC family protein [K12340]
  D4L85_00465: TolC family protein [K12340]
  D4L85_09580: TolC family protein [K12340]
  D4L85_33670: TolC family protein [K12340]
  D4L85_00970: TolC family protein [K12340]
  D4L85_19615: TolC family protein [K12340]
  D4L85_19790: TolC family protein [K12340]
  D4L85_21560: TolC family protein [K12340]
  D4L85_23630: TolC family protein [K12340]
  D4L85_22190: TolC family protein [K12340]
  D4L85_27540: penicillin-binding protein [K05366; EC 2.4.99.28, 3.4.16.4]
  D4L85_04135: penicillin-binding protein [K05366; EC 2.4.99.28, 3.4.16.4]
  D4L85_10890: penicillin-binding protein [K05366; EC 2.4.99.28, 3.4.16.4]
  D4L85_29330: penicillin-binding protein [K05366; EC 2.4.99.28, 3.4.16.4]
  D4L85_09820: peptidoglycan glycosyltransferase [K05515; EC 3.4.16.4]
  D4L85_01120: PASTA domain-containing protein [K03587; EC 3.4.16.4]
  bla (D4L85_28045): subclass B3 metallo-beta-lactamase [K17837; EC 3.5.2.6]

The pathway described above: beta-Lactam resistance - Chryseolinea soli
KEGG pathway chk01501
Class: Human Diseases > Drug resistance: antimicrobial

[Modules complete in this genome]
  beta-Lactam resistance, Bla system (M00627)
